Nucleotide excision repair - Luidia clathrata (European starfish)
KEGG pathway arun03420
Organism: Luidia clathrata (European starfish) (Eukaryotes > Animals > other Deuterostomes > Echinoderms)
Derived from the reference map by orthology, which does not show that the pathway is active here.
Class: Genetic Information Processing > Replication and repair

Genes
117293427: RING-box protein 1 [K03868; EC 2.3.2.32]
117298438: cullin-4A-like [K10609]
117305193: DNA damage-binding protein 1-like [K10610]
117302741: DNA damage-binding protein 2-like isoform X1 [K10140]
117307078: DNA repair protein complementing XP-C cells homolog [K10838]
117297888: UV excision repair protein RAD23 homolog A-like [K10839]
117293645: caltractin [K10840]
117297927: DNA excision repair protein ERCC-8-like [K10570]
117292208: DNA excision repair protein ERCC-6-like [K10841]
117294333: UV-stimulated scaffold protein A-like [K23720]
117298934: DNA-directed RNA polymerase II subunit RPB1-like [K03006; EC 2.7.7.6]
117294470: DNA-directed RNA polymerase II subunit RPB2 [K03010; EC 2.7.7.6]
117289751: DNA-directed RNA polymerase II subunit RPB3-like [K03011]
117302363: DNA-directed RNA polymerase II subunit RPB4-like [K03012]
117298009: DNA-directed RNA polymerases I, II, and III subunit RPABC1 [K03013]
117296363: DNA-directed RNA polymerases I, II, and III subunit RPABC2-like [K03014]
117288988: DNA-directed RNA polymerase II subunit RPB7 [K03015]
117301527: DNA-directed RNA polymerases I, II, and III subunit RPABC3-like [K03016]
117297592: DNA-directed RNA polymerase II subunit RPB9-like [K03017]
117295973: cyclin-dependent kinase 7-like isoform X1 [K02202; EC 2.7.11.22, 2.7.11.23]
117300022: CDK-activating kinase assembly factor MAT1 [K10842]
117288265: cyclin-H-like [K06634]
117299915: general transcription and DNA repair factor IIH helicase subunit XPB-like [K10843; EC 5.6.2.4]
117297050: general transcription and DNA repair factor IIH helicase subunit XPD-like [K10844; EC 5.6.2.3]
117305057: general transcription factor IIH subunit 1-like [K03141]
117302318: general transcription factor IIH subunit 2-like isoform X1 [K03142]
117290669: general transcription factor IIH subunit 3-like isoform X1 [K03143]
117303210: general transcription factor IIH subunit 4-like [K03144]
117295700: DNA repair protein complementing XP-A cells homolog [K10847]
117290438: replication protein A 70 kDa DNA-binding subunit-like [K07466]
117304626: replication protein A 32 kDa subunit-B-like isoform X1 [K10739]
117300173: replication protein A 14 kDa subunit-like [K10740]
117297788: DNA repair endonuclease XPF-like [K10848; EC 3.1.-.-]
117292295: DNA excision repair protein ERCC-1-like [K10849]
117305118: DNA polymerase delta catalytic subunit-like [K02327; EC 2.7.7.7]
117292637: DNA polymerase delta subunit 2-like [K02328]
117298979: DNA polymerase delta subunit 3-like [K03504]
117290843: DNA polymerase delta subunit 4-like [K03505]
117301395: DNA polymerase epsilon catalytic subunit A-like [K02324; EC 2.7.7.7]
117300277: DNA polymerase epsilon subunit 2-like isoform X1 [K02325; EC 2.7.7.7]
117303260: DNA polymerase epsilon subunit 3-like [K02326; EC 2.7.7.7]
117297399: DNA polymerase epsilon subunit 4-like [K03506; EC 2.7.7.7]
117303601: proliferating cell nuclear antigen-like [K04802]
117300776: replication factor C subunit 1-like [K10754]
117290723: replication factor C subunit 2-like [K10755]
117298477: replication factor C subunit 4-like [K10755]
117290274: replication factor C subunit 5-like [K10756]
117293800: replication factor C subunit 3-like [K10756]
117292468: DNA ligase 1-like [K10747; EC 6.5.1.1, 6.5.1.6, 6.5.1.7]
